Hexose metabolism in Streptomyces paludis

Class: Carbohydrate metabolism. Proteins placed by automatic annotation (unreviewed entries).

Member: aldose 1-epimerase (EC 5.1.3.3). Genes: DVK44_08020 (A0A345HLS9), DVK44_35315 (A0A345HZL2)
  alpha-D-glucose = beta-D-glucose [RHEA:10264]
